Organism: Quercus lobata
Source: MapMan bin assignment (PLAZA 5.0)

Genes assigned to this bin (2):
- QL10p052598
- QL06p050558

MapMan bin: RNA biosynthesis > DNA-dependent RNA polymerase (Pol) complexes > Pol I-V shared regulatory components > subunit 8
Identifier: 15.1.6.6
Parent bin: RNA biosynthesis > DNA-dependent RNA polymerase (Pol) complexes > Pol I-V shared regulatory components
